One subsystem of EMBL GEMs Bifidobacterium aesculapii DSM 26737, a genome-scale metabolic model of Bifidobacterium aesculapii DSM 26737: 20 reactions and 8 genes.
The model file names no subsystems; reactions are grouped by the subsystem or pathway that their identifiers have in BiGG, VMH, KEGG or MetaCyc, so a group may be only a fragment of its pathway.

1. Calcium / sodium antiporter (1:1)
   Calcium [cytosol] + Sodium [periplasm] <-> Sodium [cytosol] + Calcium [periplasm]

2. Chloride transport out via proton antiport (2:1) (periplasm)
   H+ [cytosol] + 2 Chloride [periplasm] -> 2 Chloride [cytosol] + H+ [periplasm]
   Genes: WP_055426624.1

3. Iron (II) transport via ABC system (periplasm)
   ATP [cytosol] + H2O [cytosol] + Fe2+ [periplasm] -> ADP [cytosol] + Fe2+ [cytosol] + H+ [cytosol] + Phosphate [cytosol]
   Genes: WP_055428052.1

4. Iron (II) transport in via proton symport (periplasm)
   Fe2+ [periplasm] + H+ [periplasm] -> Fe2+ [cytosol] + H+ [cytosol]
   Genes: WP_082440292.1

5. Fe-enterobactin transport via ABC system (periplasm), EC 3.6.3.34
   ATP [cytosol] + H2O [cytosol] + Fe-enterobactin [periplasm] -> ADP [cytosol] + Fe-enterobactin [cytosol] + H+ [cytosol] + Phosphate [cytosol]

6. Fe-enterobactin reduction (Fe(III)-unloading)
   2 Fe-enterobactin + Reduced FMN -> 2 Enterochelin + 2 Fe2+ + FMN + 2 H+  (cytosol)

7. Enterochelin transport (secretion periplasm)
   Enterochelin [periplasm] + H+ [periplasm] -> H+ [cytosol] + Enterochelin [extracellular space]

8. Potassium transport in via proton symport (periplasm)
   H+ [periplasm] + Potassium [periplasm] -> H+ [cytosol] + Potassium [cytosol]
   Genes: WP_055426770.1

9. Magnesium (Mg+2) ABC transporter (ubtake, periplasm), EC 3.6.3.2
   ATP [cytosol] + H2O [cytosol] + Magnesium [periplasm] -> ADP [cytosol] + H+ [cytosol] + Magnesium [cytosol] + Phosphate [cytosol]
   Genes: WP_082440228.1

10. Manganese (Mn+2) transport out via proton antiport (periplasm)
   Mn2+ [cytosol] + H+ [periplasm] -> H+ [cytosol] + Mn2+ [periplasm]
   Genes: WP_055426492.1

11. Sodium proton antiporter (H:NA is 2) (periplasm)
   Sodium [cytosol] + 2 H+ [periplasm] -> 2 H+ [cytosol] + Sodium [periplasm]
   Genes: WP_082440240.1

12. Ammonia reversible transport (periplasm)
   Ammonium [periplasm] <-> Ammonium [cytosol]
   Genes: none (spontaneous)

13. Nitrite transport in via proton symport, reversible (periplasm)
   H+ [periplasm] + Nitrite [periplasm] <-> H+ [cytosol] + Nitrite [cytosol]

14. Phosphate reversible transport via symport (periplasm)
   H+ [periplasm] + Phosphate [periplasm] <-> H+ [cytosol] + Phosphate [cytosol]

15. Zinc (Zn+2) transport out via proton antiport (periplasm)
   Zinc [cytosol] + H+ [periplasm] -> H+ [cytosol] + Zinc [periplasm]
   Genes: WP_055426492.1

16. Cobalt (Co+2) ABC transporter (periplasm)
   ATP [cytosol] + Co2+ [cytosol] + H2O [cytosol] -> ADP [cytosol] + H+ [cytosol] + Phosphate [cytosol] + Co2+ [periplasm]
   Genes: WP_055426747.1

17. Cobalt transport in via permease (no H+)
   Co2+ [periplasm] -> Co2+ [cytosol]

18. Cobalt (Co+2) transport out via proton antiport (periplasm)
   Co2+ [cytosol] + H+ [periplasm] -> H+ [cytosol] + Co2+ [periplasm]
   Genes: WP_055426492.1

19. Nickle (Ni+2) transport out via proton antiport (periplasm)
   Nickel [cytosol] + H+ [periplasm] -> H+ [cytosol] + Nickel [periplasm]
   Genes: WP_055426492.1

20. Nickel (+2) transport in via permease (no H+)
   Nickel [periplasm] -> Nickel [cytosol]

Genes: WP_055426624.1, WP_055426747.1, WP_055426492.1, WP_055428052.1, WP_082440292.1, WP_055426770.1, WP_082440228.1, WP_082440240.1

Subsystem: Inorganic Ion Transport and Metabolism